Sesquiterpenoid and triterpenoid biosynthesis - Amycolatopsis thermalba
KEGG pathway athm00909
Organism: Amycolatopsis thermalba (Prokaryotes > Bacteria > Actinomycetota > Amycolatopsis)
Derived from the reference map by orthology, which does not show that the pathway is active here.
Only part of this genome's gene assignments is listed here.
Class: Metabolism > Metabolism of terpenoids and polyketides

Sesquiterpenoids (C15 terpenoids) are a group of terpenoids consisting of three isoprene units. They are derive from farnesyl diphosphate (FPP) and can be cyclized to produce various skeletal structures. Sesquiterpenoid biosynthesis begins with the loss of diphosphate from FPP under the action of sesquiterpene synthesis enzymes, generating an allylic cation that is highly susceptible to intramolecular attacks. Cyclization of the farnesyl cation may take place onto either of the remaining double bonds with the result that 6-, 10-, or 11-membered rings may be formed. Many sesquiterpenoids have been isolated from plants, fungi, marine organisms, and Streptomyces species. This map shows a few examples of acyclic and cyclic sesquiterpenoids.

Reactions:
* Squalene <=> Diploptene (R07322, EC 5.4.99.17). Catalysed by squalene-hopene/tetraprenyl-beta-curcumene cyclase: shc (L1857_23265).
* Squalene => Diplopterol. Squalene + H2O <=> Diplopterol (R07323, EC 4.2.1.129). Catalysed by squalene-hopene/tetraprenyl-beta-curcumene cyclase: shc.
* trans,trans-Farnesyl diphosphate => (1E,4S,5E,7R)-Germacra-1(10),5-dien-11-ol. trans,trans-Farnesyl diphosphate + H2O <=> (1E,4S,5E,7R)-Germacra-1(10),5-dien-11-ol + Diphosphate (R07647, EC 4.2.3.22). Catalysed by germacradienol/geosmin synthase: L1857_15985.
* (1E,4S,5E,7R)-Germacra-1(10),5-dien-11-ol => Geosmin. (1E,4S,5E,7R)-Germacra-1(10),5-dien-11-ol + H2O <=> Geosmin + Acetone (R09487, EC 4.1.99.16). Catalysed by germacradienol/geosmin synthase: L1857_15985.
* trans,trans-Farnesyl diphosphate => (-)-Germacrene D. trans,trans-Farnesyl diphosphate <=> (-)-Germacrene D + Diphosphate (R07648, EC 4.2.3.75). Catalysed by germacradienol/geosmin synthase: L1857_15985.
